Cholesterol biosynthesis in Collichthys lucidus

Class: Steroid biosynthesis. Proteins placed by automatic annotation (unreviewed entries).

Member: diphosphomevalonate decarboxylase (EC 4.1.1.33). Genes: D9C73_004153 (A0A4U5U717)
  (R)-5-diphosphomevalonate + ATP = isopentenyl diphosphate + ADP + CO2 + phosphate [RHEA:23732]
Member: 7-dehydrocholesterol reductase (EC 1.3.1.21). Genes: D9C73_004381 (A0A4U5U7P7)
  cholesterol + NADP(+) = 7-dehydrocholesterol + NADPH + H(+) [RHEA:23984]
  7-dehydrodesmosterol + NADPH + H(+) = desmosterol + NADP(+) [RHEA:46740]
Member: Delta(14)-sterol reductase (EC 1.3.1.70). Genes: D9C73_010026 (A0A4U5ULP7)
  5alpha-cholest-8,14-dien-3beta-ol + NADPH + H(+) = 5alpha-cholest-8-en-3beta-ol + NADP(+) [RHEA:46456]
  4,4-dimethyl-5alpha-cholesta-8,24-dien-3beta-ol + NADP(+) = 4,4-dimethyl-5alpha-cholesta-8,14,24-trien-3beta-ol + NADPH + H(+) [RHEA:18561]
  4,4-dimethyl-8,14-cholestadien-3beta-ol + NADPH + H(+) = 4,4-dimethyl-5alpha-cholest-8-en-3beta-ol + NADP(+) [RHEA:46812]
Member: Delta(14)-sterol reductase (EC 1.3.1.70). Genes: D9C73_017678 (A0A4U5V9X3)
  4,4-dimethyl-8,14-cholestadien-3beta-ol + NADPH + H(+) = 4,4-dimethyl-5alpha-cholest-8-en-3beta-ol + NADP(+) [RHEA:46812]
  5alpha-cholest-8,14-dien-3beta-ol + NADPH + H(+) = 5alpha-cholest-8-en-3beta-ol + NADP(+) [RHEA:46456]
  4,4-dimethyl-5alpha-cholesta-8,24-dien-3beta-ol + NADP(+) = 4,4-dimethyl-5alpha-cholesta-8,14,24-trien-3beta-ol + NADPH + H(+) [RHEA:18561]
